A KEGG organism pathway
Organism: Faecalibacillus intestinalis (Prokaryotes > Bacteria > other Bacillota > Faecalibacillus)
Genes are placed on KEGG's reference pathway by orthology. The organism may not use every step.

## Reaction sequence 1 (genes listed for only part of it)
(1) 3-Phospho-D-glycerate => 3-Phosphonooxypyruvate. 3-Phospho-D-glycerate + NAD+ <=> 3-Phosphonooxypyruvate + NADH + H+ (R01513, EC 1.1.1.95). Catalysed by D-3-phosphoglycerate dehydrogenase / 2-oxoglutarate reductase: Fi14EGH31_05260.
(2) 3-Phosphonooxypyruvate => O-Phospho-L-serine. O-Phospho-L-serine + 2-Oxoglutarate <=> 3-Phosphonooxypyruvate + L-Glutamate (R04173, EC 2.6.1.52). Catalysed by phosphoserine aminotransferase: Fi14EGH31_05250.
(3) O-Phospho-L-serine => L-Serine. Reaction R00582. No gene is listed for this step.

## Reaction sequence 2 (genes listed for only part of it)
(1) D-Ribulose 5-phosphate + Formaldehyde => D-arabino-Hex-3-ulose 6-phosphate. Reaction R05338. No gene is listed for this step.
(2) D-arabino-Hex-3-ulose 6-phosphate => D-Fructose 6-phosphate. Reaction R05339. No gene is listed for this step.
(3) D-Fructose 6-phosphate => D-Fructose 1,6-bisphosphate. ATP + D-Fructose 6-phosphate <=> ADP + D-Fructose 1,6-bisphosphate (R00756, EC 2.7.1.11). Catalysed by 6-phosphofructokinase 1: pfkA_1 (Fi14EGH31_06180), pfkA_3 (Fi14EGH31_19830); ATP-dependent phosphofructokinase / diphosphate-dependent phosphofructokinase: pfp (Fi14EGH31_07950), pfkA_2 (Fi14EGH31_12200), pfkA3 (Fi14EGH31_21560).
(4) D-Fructose 1,6-bisphosphate <=> D-Glyceraldehyde 3-phosphate. D-Fructose 1,6-bisphosphate <=> Glycerone phosphate + D-Glyceraldehyde 3-phosphate (R01068, EC 4.1.2.13). Catalysed by fructose-bisphosphate aldolase, class II: Fi14EGH31_27000.

## Further reactions
Glycine => L-Serine. 5,10-Methylenetetrahydrofolate + Glycine + H2O <=> Tetrahydrofolate + L-Serine (R00945, EC 2.1.2.1). Catalysed by glycine hydroxymethyltransferase: glyA (Fi14EGH31_26410).
2-Phospho-D-glycerate <=> Phosphoenolpyruvate. 2-Phospho-D-glycerate <=> Phosphoenolpyruvate + H2O (R00658, EC 4.2.1.11). Catalysed by enolase 1/2/3: eno (Fi14EGH31_16420).
Acetate <=> Acetyl phosphate. ATP + Acetate <=> ADP + Acetyl phosphate (R00315, EC 2.7.2.1). Catalysed by acetate kinase: ackA_1 (Fi14EGH31_15840), ackA_2 (Fi14EGH31_17140).
L-Serine => 5,10-Methylenetetrahydromethanopterin. L-Serine + 5,6,7,8-Tetrahydromethanopterin <=> 5,10-Methylenetetrahydromethanopterin + Glycine + H2O (R09099, EC 2.1.2.1). Catalysed by glycine hydroxymethyltransferase: glyA.
2-Phospho-D-glycerate <=> 3-Phospho-D-glycerate (R01518, EC 5.4.2.12). Catalysed by 2,3-bisphosphoglycerate-independent phosphoglycerate mutase: gpmI (Fi14EGH31_06150).

The pathway described above: Methane metabolism - Faecalibacillus intestinalis
KEGG pathway fit00680
Class: Metabolism > Energy metabolism

Methane is metabolized principally by methanotrophs and methanogens in the global carbon cycle. Methanotrophs consume methane as the only source of carbon, while methanogens produce methane as a metabolic byproduct. Methylotrophs, which are microorganisms that can obtain energy for growth by oxidizing one-carbon compounds, such as methanol and methane, are situated between methanotrophs and methanogens. Methanogens can obtain energy for growth by converting a limited number of substrates to methane under anaerobic conditions. Three types of methanogenic pathways are known: CO2 to methane, methanol to methane, and acetate to methane. Methanogens use 2-mercaptoethanesulfonate (CoM; coenzyme M) as the terminal methyl carrier in methanogenesis and have four enzymes for CoM biosynthesis. Coenzyme B-Coenzyme M heterodisulfide reductase (Hdr), requiring for the final reaction steps of methanogenic pathway, is divided into two types: cytoplasmic HdrABC in most methanogens and membrane-bound HdrED in Methanosarcina species. In methanotrophs and methyltrophs methane is oxidized to form formaldehyde, which is at the diverging point for further oxidation to CO2 for energy source and assimilation for biosynthesis. There are three pathways that convert formaldehyde to C2 or C3 compounds: serine pathway, ribulose monophosphate pathway, and xylulose monophosphate pathway. The first two pathways are found in prokaryotes and the third is found in yeast. As a special case of methylotrophs, various amines can be used as carbon sources in trimethylamine metabolism.
